Organism: Hyphomonas adhaerens MHS-3. Proteins placed by automatic annotation (unreviewed entries).

Sub-pathway: 5-phospho-alpha-D-ribose 1-diphosphate from D-ribose 5-phosphate (route I)
Step 1 of 1: ribose-phosphate diphosphokinase (EC 2.7.6.1). Genes: prs (HAD_06480, A0A069E5G3)
  D-ribose 5-phosphate + ATP = 5-phospho-alpha-D-ribose 1-diphosphate + AMP + H(+) [RHEA:15609]

Pathway: 5-phospho-alpha-D-ribose 1-diphosphate biosynthesis (metabolic intermediate biosynthesis) in Hyphomonas adhaerens MHS-3.
